A KEGG organism pathway
Organism: Cytobacillus kochii (Prokaryotes > Bacteria > Bacilli > Cytobacillus)
Derived from the reference map by orthology, which does not show that the pathway is active here.

## Reactions
Penicillin => 6-Aminopenicillanate. Penicillin + H2O <=> Carboxylate + 6-Aminopenicillanate (R02170, EC 3.5.1.11). Catalysed by penicillin G amidase: CKF48_04440.
Penicillin => Penicilloic acid. Penicillin + H2O <=> Penicilloic acid (R06363, EC 3.5.2.6). Catalysed by beta-lactamase class A: CKF48_09365.

Name of this pathway: Penicillin and cephalosporin biosynthesis - Cytobacillus kochii
KEGG pathway bko00311
Class: Metabolism > Biosynthesis of other secondary metabolites
